Organism: Henriciella barbarensis. Proteins placed by automatic annotation (unreviewed entries).

Member: enoyl-[acyl-carrier-protein] reductase (NADH) (EC 1.3.1.9). Genes: D1224_06340 (A0A399QY82)
  a 2,3-saturated acyl-[ACP] + NAD(+) = a (2E)-enoyl-[ACP] + NADH + H(+) [RHEA:10240]
Member: beta-ketoacyl-[acyl-carrier-protein] synthase III (EC 2.3.1.180). Genes: fabH (D1224_00635, A0A399R8D0)
  malonyl-[ACP] + acetyl-CoA + H(+) = 3-oxobutanoyl-[ACP] + CO2 + CoA [RHEA:12080]
Member: 3-hydroxyacyl-[acyl-carrier-protein] dehydratase (EC 4.2.1.59); trans-2-decenoyl-[acyl-carrier-protein] isomerase (EC 5.3.3.14). Genes: fabA (D1224_06345, A0A399R2X0)
  a (3R)-hydroxyacyl-[ACP] = a (2E)-enoyl-[ACP] + H2O [RHEA:13097]
  (3R)-hydroxydecanoyl-[ACP] = (2E)-decenoyl-[ACP] + H2O [RHEA:41860]
  (2E)-decenoyl-[ACP] = (3Z)-decenoyl-[ACP] [RHEA:23568]
Member: 3-oxoacyl-[acyl-carrier-protein] reductase (EC 1.1.1.100). Genes: fabG (D1224_11925, A0A399QXM1)
  a (3R)-hydroxyacyl-[ACP] + NADP(+) = a 3-oxoacyl-[ACP] + NADPH + H(+) [RHEA:17397]
Member: beta-ketoacyl-[acyl-carrier-protein] synthase I (EC 2.3.1.41); beta-ketoacyl-[acyl-carrier-protein] synthase II (EC 2.3.1.179). Genes: fabF (D1224_11915, A0A399QVX9)
  a fatty acyl-[ACP] + malonyl-[ACP] + H(+) = a 3-oxoacyl-[ACP] + holo-[ACP] + CO2 [RHEA:22836]
  (9Z)-hexadecenoyl-[ACP] + malonyl-[ACP] + H(+) = 3-oxo-(11Z)-octadecenoyl-[ACP] + holo-[ACP] + CO2 [RHEA:55040]
Other members. Genes: accB (D1224_11605, A0A399QTB7), acpP (D1224_11920, A0A399QTG6)

Pathway: fatty acid biosynthesis (lipid metabolism) in Henriciella barbarensis.
